Glutathione biosynthesis in Massilia psychrophila

Class: Sulfur metabolism. Proteins placed by automatic annotation (unreviewed entries).

Sub-pathway: glutathione from L-cysteine and L-glutamate
Step 1 of 2: glutamate--cysteine ligase (EC 6.3.2.2). Genes: gshA (CR103_10165, A0A2G8T1E5)
  L-cysteine + L-glutamate + ATP = gamma-L-glutamyl-L-cysteine + ADP + phosphate + H(+) [RHEA:13285]
Step 2 of 2: glutathione synthase (EC 6.3.2.3). Genes: gshB (CR103_08900, A0A2G8T1X6)
  gamma-L-glutamyl-L-cysteine + glycine + ATP = glutathione + ADP + phosphate + H(+) [RHEA:13557]
